One subsystem of AGORA2 Cupriavidus metallidurans CH34, a genome-scale metabolic model of Cupriavidus metallidurans CH34, version 2.01: 169 reactions and 108 genes.

1. Demand for ATP, Cytosolic
   ATP + H2O → ADP + H+ + phosphate  (cytosol)
   MetaNetX MNXR892

2. DNA replication
   → DNA replication  (cytosol)
   Genes: RMET_RS03785 and RMET_RS00025 and unknown gene and (RMET_RS31540 or RMET_RS07185) and RMET_RS10185 and unknown gene and RMET_RS17540 and RMET_RS12630 and RMET_RS03585 and RMET_RS13110 and RMET_RS09145 and RMET_RS13215 and RMET_RS00030 and RMET_RS10660 and RMET_RS12640 and RMET_RS07195 and RMET_RS00020 and unknown genes and (RMET_RS31515 or RMET_RS01600) and RMET_RS14895 and RMET_RS13920

3. Protein biosynthesis
   → Protein biosynthesis  (cytosol)
   Genes: RMET_RS02270 and RMET_RS09905 and RMET_RS16615 and RMET_RS13220 and RMET_RS14905 and unknown gene and RMET_RS14555 and RMET_RS15550 and RMET_RS16575 and RMET_RS10540 and RMET_RS16665 and RMET_RS07230 and RMET_RS16610 and RMET_RS02260 and RMET_RS16545 and RMET_RS16635 and RMET_RS14460 and RMET_RS16730 and RMET_RS16550 and RMET_RS16680 and (RMET_RS12320 or RMET_RS13120) and RMET_RS03755 and RMET_RS04635 and RMET_RS16540 and RMET_RS16525 and RMET_RS03770 and RMET_RS16625 and RMET_RS03500 and RMET_RS16570 and RMET_RS16560 and RMET_RS16595 and RMET_RS16500 and RMET_RS14390 and RMET_RS18160 and RMET_RS16620 and RMET_RS10745 and RMET_RS02105 and RMET_RS16630 and RMET_RS05855 and RMET_RS02075 and RMET_RS16515 and RMET_RS16735 and RMET_RS00495 and RMET_RS12200 and RMET_RS10700 and RMET_RS16605 and RMET_RS05200 and RMET_RS16590 and RMET_RS01915 and RMET_RS15545 and RMET_RS02225 and RMET_RS04165 and RMET_RS05850 and RMET_RS16510 and RMET_RS05840 and RMET_RS00245 and (RMET_RS05455 or RMET_RS05535) and RMET_RS16600 and RMET_RS17905 and RMET_RS09910 and RMET_RS16555 and RMET_RS02070 and RMET_RS14395 and RMET_RS00260 and RMET_RS16585 and RMET_RS05865 and unknown gene and RMET_RS13895 and RMET_RS00265 and RMET_RS16725 and RMET_RS16580 and RMET_RS16520 and RMET_RS05860 and RMET_RS16565 and RMET_RS09920 and RMET_RS16685 and RMET_RS05470

4. RNA transcription
   → RNA transcription  (cytosol)
   Genes: RMET_RS12130 and RMET_RS00910 and RMET_RS16505 and (RMET_RS23975 or RMET_RS13100) and RMET_RS16715 and unknown gene and RMET_RS16720 and RMET_RS09460 and unknown gene and RMET_RS03765 and RMET_RS18155 and RMET_RS10170 and unknown gene

Boundary reactions, cytosol, leaves the system: 4-Hydroxy-benzyl alcohol; 5-deoxyribose; 5-Methylthio-D-ribose; S-Adenosyl-4-methylthio-2-oxobutanoate; Biotin; 5-Deoxyadenosine; [ThiS protein].

Boundary reactions, extracellular space, both ways: 2-Dehydro-3-deoxy-D-gluconate; 2-Demethylmenaquinone 8; 2-Hydroxyphenylacetate; 5-Aminosalicylic Acid (Mesalamine); 5-Fluorouracil; 5-Methylthioadenosine; 7-Aminoclonazepam; L-cysteate(1-); 4-Aminobenzoyl-Beta-Alanine; Acetate; Acetoacetate; N-acetyl-D-glucosamine; Adenosylcobalamin; 2-Oxoglutarate; L-alanyl-L-aspartate; L-alanyl-L-glutamine; L-alanyl-L-glutamate; L-alanylglycine; L-alanyl-L-histidine; L-alanyl-L-leucine; L-alanyl-L-threonine; 7-Amino Nitrozepam; D-Arabinose; Arbutin; L-asparagine; arsenite; arsenate; L-aspartate; (R)-3-hydroxybutyrate; Butyrate; butanesulfonate; benzoate; Benzamide; Balsalazide; calcium(2+); Cob(I)alamin; Cob(II)alamin; Cadmium; L-cysteinylglycine; Chloramphenicol; Citrate; Chloride; Carbon dioxide; Co2+; Cu2+; Clonazepam; laurate; ethanesulfonate; 5-Fluorocytosine; Fe2+; Fe3+; D-Fructose; Fumarate; D-Galactarate; galactitol; D-Glucosamine; glycolaldehyde; D-glucose; D-glucarate(2-); L-glutamate; Glycyl-L-asparagine; Glycyl-L-aspartate; glycine betaine; Glycerol 3-phosphate; Gly-Cys; Glycyl-L-glutamine; Glycyl-L-glutamate; Glycylleucine; Glycyl-L-methionine; Glycylphenylalanine; Glycylproline; Glycyl-L-tyrosine; proton; Water; Hexadecanoate (n-C16:0); hexanesulfonate; Hg2+; L-histidine; Hypoxanthine; L-isoleucine; Isethionic acid; potassium; L-lactate; L-leucine; L-lysine; L-malate; Maltose; Maltohexaose; maltotriose; D-Mannose; D-Methionine; L-methionine; L-methionyl-L-alanine; L-methionine-R-sulfoxide; L-Methionine Sulfoxide; magnesium; Mn2+; D-Mannitol; 3-(n-Morpholino)Propanesulfonic Acid; Menaquinone 8; methanesulfonate; Nitrogen; Nitrous oxide; Sodium; Nitrosochloramphenicol; Neoprontosil; Ammonium; nickel; Nitric oxide; Nitrite; Nitrate; Nitrazepam, Benzalin, Neozepam; O2; octadecanoate (n-C18:0); Olsalazine; oxalate(2-); Lead; L-phenylalanine; Protoheme; hydrogenphosphate; Pimelate; (R)-Pantothenate; Diphosphate; L-proline; Prontosil; Putrescine; R406; R788 (Fostamatinib); Riboflavin; Salicin; Sulfanilamide; D-glucitol; L-serine; sulfate; Spermidine; Sulfasalazine; Succinate; Sucrose; sulfoacetate; Sulfapyridine; 1,2,4-Triaminobenzene; Taurine; Thiamin; trimethylamine; Trimethylamine N-oxide; Trehalose; L-tryptophan; thiosulfate(2-); tetradecanoate (n-C14:0); L-tyrosine.

Boundary reactions, extracellular space, both ways: uracil; L-valine; Xanthine; Zinc.

Boundary reactions, cytosol, both ways: Produced biomass; Peptidoglycan polymer (n-1 subunits); Sulfur; Thiocarboxy-[ThiS protein].

Subsystem: Exchange/demand reaction